Glycerophospholipid metabolism in Catellatospora chokoriensis

Class: Membrane lipid metabolism. Proteins placed by automatic annotation (unreviewed entries).

Member: glycerol-3-phosphate dehydrogenase [NAD(P)(+)] (EC 1.1.1.94); glycerol-3-phosphate dehydrogenase (NAD(+)) (EC 1.1.1.8). Genes: gpsA_2 (Cch02nite_59790, A0A8J3K8A7), gpsA_1 (Cch02nite_42350, A0A8J3NSN6)
  sn-glycerol 3-phosphate + NAD(+) = dihydroxyacetone phosphate + NADH + H(+) [RHEA:11092]
  sn-glycerol 3-phosphate + NADP(+) = dihydroxyacetone phosphate + NADPH + H(+) [RHEA:11096]
